Pathway: Biosynthesis of various plant secondary metabolites - Paenibacillus yonginensis
KEGG pathway pyg00999
Organism: Paenibacillus yonginensis (Prokaryotes > Bacteria > Bacilli > Paenibacillus)
Derived from the reference map by orthology, which does not show that the pathway is active here.
Class: Metabolism > Biosynthesis of other secondary metabolites

Reactions
* L-Methionine => S-Adenosyl-L-methionine. Orthophosphate + Diphosphate + S-Adenosyl-L-methionine <=> ATP + L-Methionine + H2O (R00177, EC 2.5.1.6). Catalysed by S-adenosylmethionine synthetase: AWM70_17235.
* cis-beta-D-Glucosyl-2-hydroxycinnamate => cis-2-Hydroxycinnamate. cis-beta-D-Glucosyl-2-hydroxycinnamate + H2O <=> cis-2-Hydroxycinnamate + D-Glucose (R04998, EC 3.2.1.21). Catalysed by beta-glucosidase: AWM70_08085, AWM70_09110, AWM70_12850, AWM70_13245, AWM70_17950, AWM70_19770, AWM70_20810; beta-glucosidase: AWM70_01175.
* 3-Dehydroshikimate => 3,5-Dehydroshikimate. 3-Dehydroshikimate + NADP+ <=> 3,5-Dehydroshikimate + NADPH + H+ (R12885, EC 1.1.1.25). Catalysed by shikimate dehydrogenase: AWM70_11830.
